A KEGG organism pathway
Organism: Jeongeupia wiesaeckerbachi (Prokaryotes > Bacteria > Betaproteobacteria > Jeongeupia)
Genes are placed on KEGG's reference pathway by orthology. The organism may not use every step.
Only part of this genome's gene assignments is listed here.

Reaction sequence 1 (genes listed for only part of it)
Step 1: L-Glutamate => N-Acetyl-L-glutamate. Acetyl-CoA + L-Glutamate <=> CoA + N-Acetyl-L-glutamate (R00259, EC 2.3.1.1). Catalysed by amino-acid N-acetyltransferase: argA (R0382_001641).
Step 2: N-Acetyl-L-glutamate => N-Acetyl-L-glutamate 5-phosphate. ATP + N-Acetyl-L-glutamate <=> ADP + N-Acetyl-L-glutamate 5-phosphate (R02649, EC 2.7.2.8). Catalysed by acetylglutamate kinase: argB (R0382_001575).
Step 3: N-Acetyl-L-glutamate 5-phosphate => N-Acetyl-L-glutamate 5-semialdehyde. N-Acetyl-L-glutamate 5-semialdehyde + Orthophosphate + NADP+ <=> N-Acetyl-L-glutamate 5-phosphate + NADPH + H+ (R03443, EC 1.2.1.38). Catalysed by N-acetyl-gamma-glutamyl-phosphate reductase: argC (R0382_001903).
Step 4: N-Acetyl-L-glutamate 5-semialdehyde => N-Acetylornithine. Reaction R02283.
Step 5: N-Acetylornithine => L-Ornithine. Reaction R00669 or R02282.

Reaction sequence 2 (genes listed for only part of it)
Step 1: Ammonia => L-Glutamine. Reaction R00253.
Step 2: L-Glutamine => Carbamoyl phosphate. 2 ATP + L-Glutamine + HCO3- + H2O <=> 2 ADP + Orthophosphate + L-Glutamate + Carbamoyl phosphate (R00575, EC 6.3.5.5). Catalysed by carbamoyl-phosphate synthase large subunit: carB (R0382_000180); carbamoyl-phosphate synthase small subunit: carA (R0382_000181).
Step 3: Carbamoyl phosphate => L-Citrulline. Carbamoyl phosphate + L-Ornithine <=> Orthophosphate + L-Citrulline (R01398, EC 2.1.3.3). Catalysed by ornithine carbamoyltransferase: argF (R0382_002350).
Step 4: L-Citrulline => N-(L-Arginino)succinate. Reaction R01954.
Step 5: N-(L-Arginino)succinate => L-Arginine. N-(L-Arginino)succinate <=> Fumarate + L-Arginine (R01086, EC 4.3.2.1). Catalysed by argininosuccinate lyase: argH (R0382_000945).
Step 6: L-Arginine => CO2 + Ammonia. Reaction R13308.

Further reactions
* L-Glutamate <=> Ammonia. L-Glutamate + NAD+ + H2O <=> 2-Oxoglutarate + Ammonia + NADH + H+ (R00243, EC 1.4.1.2). Catalysed by glutamate dehydrogenase: R0382_002975.
* L-Glutamine => Ammonia. L-Glutamine + H2O <=> L-Glutamate + Ammonia (R00256, EC 6.3.5.5). Catalysed by carbamoyl-phosphate synthase large subunit: carB; carbamoyl-phosphate synthase small subunit: carA.

Name of this pathway: Arginine biosynthesis - Jeongeupia wiesaeckerbachi
KEGG pathway jwk00220
Class: Metabolism > Amino acid metabolism

Modules complete in this genome
* Ornithine biosynthesis, glutamate => ornithine (M00028)
